Organism: Solanum tuberosum
Source: MapMan bin assignment (PLAZA 5.0)

Genes assigned to this bin (2):
- PGSC0003DMG400021399
- LOC102597170 (lysosomal Pro-X carboxypeptidase)

MapMan bin: Protein homeostasis > proteolysis > serine-type peptidase activities > S28-class serine carboxypeptidase
Identifier: 19.4.2.7
Parent bin: Protein homeostasis > proteolysis > serine-type peptidase activities
